Pathway: Base excision repair - Aedes aegypti (yellow fever mosquito)
KEGG pathway aag03410
Organism: Aedes aegypti (yellow fever mosquito) (Eukaryotes > Animals > Insects > Diptera)
The steps and any description are KEGG's general ones. This genome's genes are matched to them by orthology.
Class: Genetic Information Processing > Replication and repair

Base excision repair (BER) is the predominant DNA damage repair pathway for the processing of small base lesions, derived from oxidation and alkylation damages. BER is normally defined as DNA repair initiated by lesion-specific DNA glycosylases and completed by either of the two sub-pathways: short-patch BER where only one nucleotide is replaced and long-patch BER where 2-13 nucleotides are replaced. Each sub-pathway of BER relies on the formation of protein complexes that assemble at the site of the DNA lesion and facilitate repair in a coordinated fashion. This process of complex formation appears to provide an increase in specificity and efficiency to the BER pathway, thereby facilitating the maintenance of genome integrity by preventing the accumulation of highly toxic repair intermediates.

Genes
- 5570168: N-glycosylase/DNA lyase [K03660; EC 3.2.2.-, 4.2.99.18]
- 5577435: N-glycosylase/DNA lyase [K03660; EC 3.2.2.-, 4.2.99.18]
- Nthl1 (5563719): endonuclease III-like protein 1 [K10773; EC 3.2.2.-, 4.2.99.18]
- Smug (5577584): single-strand selective monofunctional uracil DNA glycosylase [K10800; EC 3.2.2.-]
- Rrp1 (5573854): recombination repair protein 1 isoform X1 [K10771; EC 3.1.11.2]
- PNKP (5563694): uncharacterized protein F21D5.5 [K08073; EC 3.1.3.32, 2.7.1.78]
- gkt (5566365): probable tyrosyl-DNA phosphodiesterase isoform X2 [K10862; EC 3.1.4.-]
- Dsp1 (5574747): high mobility group protein DSP1 [K10802]
- Parp1 (5575412): poly [ADP-ribose] polymerase [K24070; EC 2.4.2.30]
- 5569294: uncharacterized protein LOC5569294 isoform X3 [K07759; EC 3.2.1.143]
- Parg (5570708): poly(ADP-ribose) glycohydrolase [K07759; EC 3.2.1.143]
- 5570310: poly(ADP-ribose) glycohydrolase ARH3 [K11687; EC 3.2.1.143]
- Aptx (5565705): aprataxin-like protein isoform X2 [K10863; EC 3.6.1.70, 3.6.1.71, 3.6.1.72]
- XRCC1 (5576096): DNA repair protein XRCC1 [K10803]
- tam (5579242): DNA polymerase subunit gamma-1, mitochondrial [K02332; EC 2.7.7.7]
- DNApol-gamma35 (5574716): DNA polymerase subunit gamma-2, mitochondrial [K02333]
- PolD1 (5563848): DNA polymerase delta catalytic subunit [K02327; EC 2.7.7.7]
- PolD2 (5569337): DNA polymerase delta small subunit isoform X1 [K02328]
- PolD3 (5563778): neurofilament heavy polypeptide [K03504]
- DNApol-epsilon255 (5576108): DNA polymerase epsilon catalytic subunit A [K02324; EC 2.7.7.7]
- DNApol-epsilon58 (5576109): DNA polymerase epsilon subunit 2 [K02325; EC 2.7.7.7]
- Chrac-14 (5572267): DNA polymerase epsilon subunit 3 [K02326; EC 2.7.7.7]
- PolE4 (5572871): DNA polymerase epsilon subunit 4 [K03506; EC 2.7.7.7]
- PCNA (5580247): proliferating cell nuclear antigen [K04802]
- Gnf1 (5570075): replication factor C subunit 1 [K10754]
- RfC4 (110675521): replication factor C subunit 2 [K10755]
- 5579952: replication factor C subunit 4 [K10755]
- 110676828: replication factor C subunit 3-like [K10756]
- 5569389: replication factor C subunit 3 [K10756]
- RfC3 (5571978): replication factor C subunit 5 [K10756]
- Fen1 (5579829): flap endonuclease 1 [K04799; EC 3.1.-.-]
- DNAlig1 (23687986): DNA ligase 1 isoform X2 [K10747; EC 6.5.1.1, 6.5.1.6, 6.5.1.7]
